A KEGG organism pathway
Organism: Monopterus albus (swamp eel) (Eukaryotes > Animals > Fishes > other Teleostei)
Projected from a reference pathway through KEGG orthologs, so not all of it need apply to this organism.

[Reaction sequence 1]
1. Pyruvate + Thiamin diphosphate => 2-(alpha-Hydroxyethyl)thiamine diphosphate. Pyruvate + Thiamin diphosphate <=> 2-(alpha-Hydroxyethyl)thiamine diphosphate + CO2 (R00014, EC 1.2.4.1). Catalysed by pyruvate dehydrogenase E1 component subunit alpha: pdha1a (109959451); pyruvate dehydrogenase E1 component subunit beta: pdhb (109966361).
2. 2-(alpha-Hydroxyethyl)thiamine diphosphate + Enzyme N6-(lipoyl)lysine <=> [Dihydrolipoyllysine-residue acetyltransferase] S-acetyldihydrolipoyllysine + Thiamin diphosphate (R03270, EC 1.2.4.1). Catalysed by pyruvate dehydrogenase E1 component subunit alpha: pdha1a; pyruvate dehydrogenase E1 component subunit beta: pdhb.
3. [Dihydrolipoyllysine-residue acetyltransferase] S-acetyldihydrolipoyllysine <=> Acetyl-CoA + Enzyme N6-(dihydrolipoyl)lysine. Acetyl-CoA + Enzyme N6-(dihydrolipoyl)lysine <=> CoA + [Dihydrolipoyllysine-residue acetyltransferase] S-acetyldihydrolipoyllysine (R02569, EC 2.3.1.12). Catalysed by pyruvate dehydrogenase E2 component (dihydrolipoyllysine-residue acetyltransferase): dlat (109952496).
  Alternative to steps 1-3: Pyruvate => Acetyl-CoA. Pyruvate + CoA + NAD+ <=> Acetyl-CoA + CO2 + NADH + H+ (R00209, EC 1.2.1.104). Catalysed by pyruvate dehydrogenase E1 component subunit alpha: pdha1a; pyruvate dehydrogenase E1 component subunit beta: pdhb; dihydrolipoyl dehydrogenase: dld (109956444); pyruvate dehydrogenase E2 component (dihydrolipoyllysine-residue acetyltransferase): dlat.
4. Enzyme N6-(dihydrolipoyl)lysine <=> Enzyme N6-(lipoyl)lysine. Enzyme N6-(dihydrolipoyl)lysine + NAD+ <=> Enzyme N6-(lipoyl)lysine + NADH + H+ (R07618, EC 1.8.1.4). Catalysed by dihydrolipoyl dehydrogenase: dld.

[Further reactions]
  (S)-Malate <=> Pyruvate + CO2. (S)-Malate + NADP+ <=> Pyruvate + CO2 + NADPH + H+ (R00216, EC 1.1.1.40). Catalysed by malate dehydrogenase (oxaloacetate-decarboxylating)(NADP+): me3 (109965391), me1 (109972605).
  Oxaloacetate <=> (S)-Malate. (S)-Malate + NAD+ <=> Oxaloacetate + NADH + H+ (R00342, EC 1.1.1.37). Catalysed by malate dehydrogenase: mdh1 (109952294), mdh1ab (109961149); malate dehydrogenase: mdh2 (109958229).
  Phosphoenolpyruvate => Pyruvate. ATP + Pyruvate <=> ADP + Phosphoenolpyruvate (R00200, EC 2.7.1.40). Catalysed by pyruvate kinase: pkma (109955836), pklr (109970239), pkmb (109974045).
  Acetyl phosphate => Acetate. Acetyl phosphate + H2O <=> Acetate + Orthophosphate (R00317, EC 3.6.1.7). Catalysed by acylphosphatase: 109951603, acyp1 (109955165), 109972660.
  Acetate <=> Acetyl adenylate. ATP + Acetate <=> Diphosphate + Acetyl adenylate (R00316, EC 6.2.1.1). Catalysed by acetyl-CoA synthetase: acss2l (109955277), acss2 (109965250), acss1 (109973009).
  Acetyl adenylate <=> Acetyl-CoA. Acetyl adenylate + CoA <=> AMP + Acetyl-CoA (R00236, EC 6.2.1.1). Catalysed by acetyl-CoA synthetase: acss2l, acss2, acss1.
  Acetyl-CoA => Acetoacetyl-CoA. 2 Acetyl-CoA <=> CoA + Acetoacetyl-CoA (R00238, EC 2.3.1.9). Catalysed by acetyl-CoA C-acetyltransferase: acat2 (109953076), acat1 (109972891).
  (S)-Malate <=> Pyruvate. (S)-Malate + NAD+ <=> Pyruvate + CO2 + NADH + H+ (R00214, EC 1.1.1.38). Catalysed by malate dehydrogenase (oxaloacetate-decarboxylating): me2 (109956567).
  Pyruvate => Oxaloacetate. ATP + Pyruvate + HCO3- <=> ADP + Orthophosphate + Oxaloacetate (R00344, EC 6.4.1.1). Catalysed by pyruvate carboxylase: pcxb (109965818).
  Acetyl-CoA => Malonyl-CoA. ATP + Acetyl-CoA + HCO3- <=> ADP + Orthophosphate + Malonyl-CoA (R00742, EC 6.4.1.2). Catalysed by acetyl-CoA carboxylase / biotin carboxylase 2: acacb (109956888); acetyl-CoA carboxylase / biotin carboxylase 1: acaca (109959410).
  (R)-Lactate => Pyruvate. (R)-Lactate + 2 Ferricytochrome c <=> Pyruvate + 2 Ferrocytochrome c + 2 H+ (R00197, EC 1.1.2.4). Catalysed by D-lactate dehydrogenase (cytochrome): ldhd (109968426).
  Phosphoenolpyruvate => Pyruvate. Nucleoside triphosphate + Pyruvate <=> NDP + Phosphoenolpyruvate (R02320, EC 2.7.1.40). Catalysed by pyruvate kinase: pkma, pklr, pkmb.
  Oxaloacetate <=> Phosphoenolpyruvate. GTP + Oxaloacetate <=> GDP + Phosphoenolpyruvate + CO2 (R00431, EC 4.1.1.32). Catalysed by phosphoenolpyruvate carboxykinase (GTP): pck2 (109953010), pck1 (109972399).
  Oxaloacetate <=> Phosphoenolpyruvate. ITP + Oxaloacetate <=> IDP + Phosphoenolpyruvate + CO2 (R00726, EC 4.1.1.32). Catalysed by phosphoenolpyruvate carboxykinase (GTP): pck2, pck1.
  (S)-Malate <=> Fumarate. (S)-Malate <=> Fumarate + H2O (R01082, EC 4.2.1.2). Catalysed by fumarate hydratase, class II: fh (109964056).
  (S)-Lactate <=> Pyruvate. (S)-Lactate + NAD+ <=> Pyruvate + NADH + H+ (R00703, EC 1.1.1.27). Catalysed by L-lactate dehydrogenase: ldhba (109964760), ldhbb (109972523), ldha (109973568).
  Ethanol <=> Acetaldehyde. Ethanol + NADP+ <=> Acetaldehyde + NADPH + H+ (R00746, EC 1.1.1.2). Catalysed by alcohol dehydrogenase (NADP+): akr1a1b (109965784).
  Acetaldehyde <=> Acetate. Acetaldehyde + NAD+ + H2O <=> Acetate + NADH + H+ (R00710, EC 1.2.1.3). Catalysed by aldehyde dehydrogenase (NAD+): aldh16a1 (109953319), 109957383, aldh3a2b (109970445), aldh2 (109972058); aldehyde dehydrogenase family 7 member A1: aldh7a1 (109958202).
  Ethanol <=> Acetaldehyde. Ethanol + NAD+ <=> Acetaldehyde + NADH + H+ (R00754, EC 1.1.1.1). Catalysed by S-(hydroxymethyl)glutathione dehydrogenase / alcohol dehydrogenase: 109952670, 109953923, 109964300, 109964312, 109964984, 109964985.
  (R)-S-Lactoylglutathione => (R)-Lactate. (R)-S-Lactoylglutathione + H2O <=> Glutathione + (R)-Lactate (R01736, EC 3.1.2.6). Catalysed by hydroxyacylglutathione hydrolase: 109969453, hagh (109969532).
  (R)-Lactaldehyde <=> Methylglyoxal. (R)-Lactaldehyde + NAD+ <=> Methylglyoxal + NADH + H+ (R02527, EC 1.1.1.79). Catalysed by glyoxylate/hydroxypyruvate reductase: grhprb (109958456), grhpra (109974314).
  (R)-S-Lactoylglutathione <=> Methylglyoxal. (R)-S-Lactoylglutathione <=> Glutathione + Methylglyoxal (R02530, EC 4.4.1.5). Catalysed by lactoylglutathione lyase: 109953341, 109955853.

[Other genes on the map]
  fahd2a (109956535): fumarylacetoacetate hydrolase domain-containing protein 2-like [K29029; EC 5.3.2.2]

Name of this pathway: Pyruvate metabolism - Monopterus albus (swamp eel)
KEGG pathway malb00620
Class: Metabolism > Carbohydrate metabolism

[Modules complete in this genome]
  Pyruvate oxidation, pyruvate => acetyl-CoA (M00307)
